# Predicted complex ARG2-MATN1-MATN4
Organism: Homo sapiens
Complex Portal accession: CPX-23031

Components:
- MATN4 (Matrilin-4, UniProt O95460)
- MATN1 (Matrilin-1, UniProt P21941)
- ARG2 (Arginase-2, mitochondrial, UniProt P78540)

hu.MAP: huMAP3_13452.1
Evidence: machine learning method evidence used in automatic assertion (ECO:0008004)